PpGpp biosynthesis in Micromonospora coxensis

Class: Purine metabolism. Proteins placed by automatic annotation (unreviewed entries).

Sub-pathway: ppGpp from GTP
Step 1 of 2: GTP diphosphokinase (EC 2.7.6.5). Genes: GA0070614_5268 (A0A1C5JTM5)
  GTP + ATP = guanosine 3'-diphosphate 5'-triphosphate + AMP [RHEA:22088]
